# RNA biosynthesis > RNA polymerase II-dependent transcription > transcription co-activation > SAGA complex

Organism: Triticum turgidum
Source: MapMan bin assignment (PLAZA 5.0)

RNA biosynthesis > RNA polymerase II-dependent transcription > transcription co-activation > SAGA complex > HAT histone acetyltransferase module (12):
TRITD1Av1G082500, TRITD1Av1G143560, TRITD1Bv1G005290, TRITD1Bv1G077870, TRITD1Bv1G135800, TRITD3Av1G279500, TRITD3Bv1G275470, TRITD5Av1G084990, TRITD5Av1G085030, TRITD5Av1G204040, TRITD5Bv1G064320, TRITD5Bv1G200030

RNA biosynthesis > RNA polymerase II-dependent transcription > transcription co-activation > SAGA complex > DUB histone deubiquitinating module (5):
TRITD2Bv1G240530 TRITD3Bv1G236280 TRITD3Av1G244760 TRITD1Av1G143200 TRITD1Bv1G135660

RNA biosynthesis > RNA polymerase II-dependent transcription > transcription co-activation > SAGA complex > SPT recruitment module (21):
TRITD1Av1G045420, TRITD1Av1G071980, TRITD1Bv1G055970, TRITD1Bv1G081770, TRITD2Av1G040060, TRITD2Av1G156320, TRITD2Av1G271290, TRITD2Bv1G054020, TRITD2Bv1G132670, TRITD2Bv1G234630, TRITD3Av1G000720, TRITD3Bv1G007170, TRITD4Av1G177970, TRITD4Bv1G026050, TRITD5Av1G037650, TRITD5Av1G112760, TRITD5Bv1G034760, TRITD7Av1G266070, TRITD7Av1G266090, TRITD7Bv1G218500, TRITD7Bv1G218530

RNA biosynthesis > RNA polymerase II-dependent transcription > transcription co-activation > SAGA complex > component CHR5 (2):
TRITD2Av1G036210, TRITD2Bv1G046530

Identifier: 15.3.4.3
Parent bin: RNA biosynthesis > RNA polymerase II-dependent transcription > transcription co-activation
Child terms with annotated genes: RNA biosynthesis > RNA polymerase II-dependent transcription > transcription co-activation > SAGA complex > HAT histone acetyltransferase module (12); RNA biosynthesis > RNA polymerase II-dependent transcription > transcription co-activation > SAGA complex > DUB histone deubiquitinating module (5); RNA biosynthesis > RNA polymerase II-dependent transcription > transcription co-activation > SAGA complex > SPT recruitment module (21); RNA biosynthesis > RNA polymerase II-dependent transcription > transcription co-activation > SAGA complex > component CHR5 (2)
